# Sphingolipid metabolism - Cellulomonas gilvus
KEGG pathway cga00600
Organism: Cellulomonas gilvus (Prokaryotes > Bacteria > Actinomycetota > Cellulomonas)
Projected from a reference pathway through KEGG orthologs, so not all of it need apply to this organism.
Only part of this genome's gene assignments is listed here.
Class: Metabolism > Lipid metabolism

[Reactions]
Digalactosylceramide => Galactosylceramide. Digalactosylceramide + H2O <=> Galactosylceramide + D-Galactose (R04019, EC 3.2.1.22). Catalysed by alpha-galactosidase: Celgi_2554, Celgi_2570.
Gangliotriaosylceramide-II3 sulfate => Lactosylceramide sulfate. Gangliotriaosylceramide-II3 sulfate + H2O <=> Lactosylceramide sulfate + N-Acetyl-D-galactosamine (R12963, EC 3.2.1.52). Catalysed by hexosaminidase: Celgi_0572.
Globoside => alpha-D-Galactosyl-(1->4)-beta-D-galactosyl-(1->4)-beta-D-glucosyl-(1<->1)-ceramide. alpha-D-Galactosyl-(1->4)-beta-D-galactosyl-(1->4)-beta-D-glucosyl-(1<->1)-ceramide + N-Acetyl-D-galactosamine <=> Globoside + H2O (R04184, EC 3.2.1.52). Catalysed by hexosaminidase: Celgi_0572.
alpha-D-Galactosyl-(1->4)-beta-D-galactosyl-(1->4)-beta-D-glucosyl-(1<->1)-ceramide => Lactosylceramide. alpha-D-Galactosyl-(1->4)-beta-D-galactosyl-(1->4)-beta-D-glucosyl-(1<->1)-ceramide + H2O <=> D-Galactose + Lactosylceramide (R03618, EC 3.2.1.22). Catalysed by alpha-galactosidase: Celgi_2554, Celgi_2570.
N-Acetyl-D-galactosaminyl-(N-acetylneuraminyl)-D-galactosyl-D-glucosylceramide => GM3. N-Acetyl-D-galactosaminyl-(N-acetylneuraminyl)-D-galactosyl-D-glucosylceramide + H2O <=> GM3 + N-Acetyl-D-galactosamine (R04586, EC 3.2.1.52). Catalysed by hexosaminidase: Celgi_0572.
GA2 => Lactosylceramide. GA2 + H2O <=> Lactosylceramide + N-Acetyl-D-galactosamine (R03492, EC 3.2.1.52). Catalysed by hexosaminidase: Celgi_0572.
